One subsystem of Gut microbiome atlas model msp_1666, a genome-scale metabolic model of [Mollicutes] bacterium Phil14 (metagenomic species pangenome msp_1666): 10 reactions.
The model file names no subsystems; reactions are grouped by the subsystem or pathway that their identifiers have in BiGG, VMH, KEGG or MetaCyc, so a group may be only a fragment of its pathway.

1. N6-Acetyl-LL-2,6-diaminoheptanedioate amidohydrolase, EC 3.5.1.47
   H2O + N-acetyl-LL-2,6-diaminopimelate -> Acetate + LL-2,6-Diaminopimelate  (cytosol)

2. LL-2,6-Diaminoheptanedioate 2-epimerase, EC 5.1.1.7
   LL-2,6-Diaminopimelate <-> meso-2,6-Diaminopimelate  (cytosol)

3. meso-2,6-Diaminoheptanedioate carboxy-lyase, EC 4.1.1.20
   H+ + meso-2,6-Diaminopimelate -> CO2 + L-Lysine  (cytosol)

4. UDP-N-acetylmuramoyl-L-alanyl-D-glutamate:meso-2,6-, EC 6.3.2.13
   ATP + meso-2,6-Diaminopimelate + UDP-N-acetylmuramoyl-L-alanyl-D-glutamate -> ADP + Phosphate + H+ + UDP-N-acetylmuramoyl-L-alanyl-D-gamma-glutamyl-meso-2-6-diaminopimelate  (cytosol)

5. UDP-N-acetylmuramoyl-L-alanyl-D-glutamyl-meso-2,6-, EC 6.3.2.10, 6.3.2.15
   ATP + Ala-Ala + UDP-N-acetylmuramoyl-L-alanyl-D-gamma-glutamyl-meso-2-6-diaminopimelate -> ADP + Phosphate + H+ + UDP-N-acetylmuramoyl-L-alanyl-D-glutamyl-6-carboxy-L-lysyl-D-alanyl- D-alanine  (cytosol)

6. Succinyl-CoA:2,3,4,5-tetrahydropyridine-2,6-dicarboxylate, EC 2.3.1.117
   CoA + N-Succinyl-L-2-amino-6-oxopimelate -> H2O + Succinyl-CoA + tetrahydrodipicolinate  (cytosol)

7. 2,3,4,5-Tetrahydrodipicolinate:NAD+ oxidoreductase, EC 1.3.1.26
   NAD + tetrahydrodipicolinate <-> NADH + H+ + Dihydrodipicolinate  (cytosol)

8. 2,3,4,5-Tetrahydrodipicolinate:NADP+ oxidoreductase, EC 1.3.1.26
   NADP + tetrahydrodipicolinate <-> NADPH + H+ + Dihydrodipicolinate  (cytosol)

9. Acetyl-CoA:L-2,3,4,5-tetrahydrodipicolinate N2-acetyltransferase, EC 2.3.1.89
   H2O + Acetyl-CoA + tetrahydrodipicolinate <-> CoA + L-2-Acetamido-6-oxopimelate  (cytosol)

10. Acetyl-L,L-diaminopimelate aminotransferase, EC 2.6.1.-
   2-Oxoglutarate + N-acetyl-LL-2,6-diaminopimelate <-> L-Glutamate + L-2-Acetamido-6-oxopimelate  (cytosol)

Subsystem: Lysine biosynthesis